Organism: Lotus japonicus
Source: MapMan bin assignment (PLAZA 5.0)

Platform subcomplex (4):
Lj1g0025808, Lj4g0008048, LjContig00049g0003012, LjContig00357g0011776

Arc lamp subcomplex (5):
Lj1g0006963, Lj2g0018429, Lj3g0012006, Lj3g0013017, Lj6g0003207

Catalytic core subcomplex (5):
Lj5g0007829 Lj1g0001827 Lj4g0022669 Lj4g0013877 Lj4g0014736

MapMan bin: Cell cycle organisation > mitosis and meiosis > metaphase to anaphase transition > Anaphase-Promoting Complex/Cyclosome (APC/C)-dependent ubiquitination > APC/C E3 ubiquitin protein ligase complex
Identifier: 13.3.3.1.1
Parent bin: Cell cycle organisation > mitosis and meiosis > metaphase to anaphase transition > Anaphase-Promoting Complex/Cyclosome (APC/C)-dependent ubiquitination
Child terms with annotated genes: Cell cycle organisation > mitosis and meiosis > metaphase to anaphase transition > Anaphase-Promoting Complex/Cyclosome (APC/C)-dependent ubiquitination > APC/C E3 ubiquitin protein ligase complex > platform subcomplex (4); Cell cycle organisation > mitosis and meiosis > metaphase to anaphase transition > Anaphase-Promoting Complex/Cyclosome (APC/C)-dependent ubiquitination > APC/C E3 ubiquitin protein ligase complex > arc lamp subcomplex (5); Cell cycle organisation > mitosis and meiosis > metaphase to anaphase transition > Anaphase-Promoting Complex/Cyclosome (APC/C)-dependent ubiquitination > APC/C E3 ubiquitin protein ligase complex > catalytic core subcomplex (5)
